TRNA-queuosine biosynthesis in Paracoccus aestuarii

Class: tRNA modification. Proteins placed by automatic annotation (unreviewed entries).

Member: preQ1 synthase (EC 1.7.1.13). Genes: queF (D3P06_03885, A0A419A0G3)
  7-aminomethyl-7-carbaguanine + 2 NADP(+) = 7-cyano-7-carbaguanine + 2 NADPH + 3 H(+) [RHEA:13409]
Member: tRNA-guanosine(34) preQ1 transglycosylase (EC 2.4.2.29). Genes: tgt (D3P06_11330, A0A418ZVE8)
  7-aminomethyl-7-carbaguanine + guanosine(34) in tRNA = 7-aminomethyl-7-carbaguanosine(34) in tRNA + guanine [RHEA:24104]
Member: S-adenosylmethionine:tRNA ribosyltransferase-isomerase (EC 2.4.99.17). Genes: queA (D3P06_04325, A0A419A0B5)
  7-aminomethyl-7-carbaguanosine(34) in tRNA + S-adenosyl-L-methionine = epoxyqueuosine(34) in tRNA + adenine + L-methionine + 2 H(+) [RHEA:32155]
